A KEGG organism pathway
Organism: Cystobacter fuscus (Prokaryotes > Bacteria > Myxococcota > Cystobacter)
Genes are placed on KEGG's reference pathway by orthology. The organism may not use every step.

[Reaction sequence 1]
1. alpha-D-Glucose => alpha-D-Glucose 6-phosphate. ATP + alpha-D-Glucose <=> ADP + alpha-D-Glucose 6-phosphate (R01786, EC 2.7.1.2). Catalysed by glucokinase: CYFUS_008995. Alternatively: Polyphosphate + alpha-D-Glucose <=> Polyphosphate + alpha-D-Glucose 6-phosphate (R02189, EC 2.7.1.63). Catalysed by polyphosphate glucokinase: CYFUS_001867.
2. alpha-D-Glucose 6-phosphate <=> D-Fructose 6-phosphate (R13199, EC 5.3.1.9). Catalysed by glucose-6-phosphate isomerase: CYFUS_000769.
3. D-Fructose 6-phosphate => D-Fructose 1,6-bisphosphate. ATP + D-Fructose 6-phosphate <=> ADP + D-Fructose 1,6-bisphosphate (R00756, EC 2.7.1.11). Catalysed by ATP-dependent phosphofructokinase / diphosphate-dependent phosphofructokinase: CYFUS_001759, CYFUS_008786.
4. D-Fructose 1,6-bisphosphate <=> Glycerone phosphate + D-Glyceraldehyde 3-phosphate (R01068, EC 4.1.2.13). Catalysed by fructose-bisphosphate aldolase, class I: CYFUS_005143, CYFUS_007181.
5. Glycerone phosphate <=> D-Glyceraldehyde 3-phosphate. D-Glyceraldehyde 3-phosphate <=> Glycerone phosphate (R01015, EC 5.3.1.1). Catalysed by triosephosphate isomerase (TIM): CYFUS_003366.
6. D-Glyceraldehyde 3-phosphate <=> 3-Phospho-D-glyceroyl phosphate. D-Glyceraldehyde 3-phosphate + Orthophosphate + NAD+ <=> 3-Phospho-D-glyceroyl phosphate + NADH + H+ (R01061, EC 1.2.1.12). Catalysed by glyceraldehyde 3-phosphate dehydrogenase (phosphorylating): CYFUS_003364.
7. 3-Phospho-D-glyceroyl phosphate <=> 3-Phospho-D-glycerate. ATP + 3-Phospho-D-glycerate <=> ADP + 3-Phospho-D-glyceroyl phosphate (R01512, EC 2.7.2.3). Catalysed by phosphoglycerate kinase: CYFUS_003365.
8. 3-Phospho-D-glycerate <=> 2-Phospho-D-glycerate. 2-Phospho-D-glycerate <=> 3-Phospho-D-glycerate (R01518, EC 5.4.2.11, 5.4.2.12). Catalysed by 2,3-bisphosphoglycerate-dependent phosphoglycerate mutase: CYFUS_009511; 2,3-bisphosphoglycerate-independent phosphoglycerate mutase: CYFUS_003153; 2,3-bisphosphoglycerate-dependent phosphoglycerate mutase: CYFUS_002919.
9. 2-Phospho-D-glycerate <=> Phosphoenolpyruvate. 2-Phospho-D-glycerate <=> Phosphoenolpyruvate + H2O (R00658, EC 4.2.1.11). Catalysed by enolase 1/2/3: CYFUS_004395.
10. Phosphoenolpyruvate => Pyruvate. ATP + Pyruvate <=> ADP + Phosphoenolpyruvate (R00200, EC 2.7.1.40). Catalysed by pyruvate kinase: CYFUS_004536, CYFUS_008610.

[Reaction sequence 2]
1. Pyruvate + Thiamin diphosphate => 2-(alpha-Hydroxyethyl)thiamine diphosphate. Pyruvate + Thiamin diphosphate <=> 2-(alpha-Hydroxyethyl)thiamine diphosphate + CO2 (R00014, EC 1.2.4.1). Catalysed by pyruvate dehydrogenase E1 component subunit alpha: CYFUS_003011; pyruvate dehydrogenase E1 component subunit beta: CYFUS_003012.
2. 2-(alpha-Hydroxyethyl)thiamine diphosphate + Enzyme N6-(lipoyl)lysine <=> [Dihydrolipoyllysine-residue acetyltransferase] S-acetyldihydrolipoyllysine + Thiamin diphosphate (R03270, EC 1.2.4.1). Catalysed by pyruvate dehydrogenase E1 component subunit alpha: CYFUS_003011; pyruvate dehydrogenase E1 component subunit beta: CYFUS_003012.
3. [Dihydrolipoyllysine-residue acetyltransferase] S-acetyldihydrolipoyllysine <=> Acetyl-CoA + Enzyme N6-(dihydrolipoyl)lysine. Acetyl-CoA + Enzyme N6-(dihydrolipoyl)lysine <=> CoA + [Dihydrolipoyllysine-residue acetyltransferase] S-acetyldihydrolipoyllysine (R02569, EC 2.3.1.12). Catalysed by pyruvate dehydrogenase E2 component (dihydrolipoyllysine-residue acetyltransferase): CYFUS_003013, CYFUS_003756.
- Alternative to steps 1-3: Pyruvate => Acetyl-CoA. Pyruvate + CoA + NAD+ <=> Acetyl-CoA + CO2 + NADH + H+ (R00209, EC 1.2.1.104). Catalysed by pyruvate dehydrogenase E1 component subunit alpha: CYFUS_003011; pyruvate dehydrogenase E1 component subunit beta: CYFUS_003012; dihydrolipoyl dehydrogenase: CYFUS_003754; pyruvate dehydrogenase E2 component (dihydrolipoyllysine-residue acetyltransferase): CYFUS_003013, CYFUS_003756.
4. Enzyme N6-(dihydrolipoyl)lysine <=> Enzyme N6-(lipoyl)lysine. Enzyme N6-(dihydrolipoyl)lysine + NAD+ <=> Enzyme N6-(lipoyl)lysine + NADH + H+ (R07618, EC 1.8.1.4). Catalysed by dihydrolipoyl dehydrogenase: CYFUS_003754.

[Reaction sequence 3 (genes listed for only part of it)]
1. Oxaloacetate => Phosphoenolpyruvate. GTP + Oxaloacetate <=> GDP + Phosphoenolpyruvate + CO2 (R00431, EC 4.1.1.32). Catalysed by phosphoenolpyruvate carboxykinase (GTP): CYFUS_001827. Alternatively: ITP + Oxaloacetate <=> IDP + Phosphoenolpyruvate + CO2 (R00726, EC 4.1.1.32). Catalysed by phosphoenolpyruvate carboxykinase (GTP): CYFUS_001827.
2. Phosphoenolpyruvate <=> 2-Phospho-D-glycerate. Reaction R00658 (CYFUS_004395), as in step 9 of reaction sequence 1.
3. 2-Phospho-D-glycerate <=> 3-Phospho-D-glycerate. Reaction R01518 (CYFUS_009511, CYFUS_003153, CYFUS_002919), as in step 8 of reaction sequence 1.
4. 3-Phospho-D-glycerate <=> 3-Phospho-D-glyceroyl phosphate. Reaction R01512 (CYFUS_003365), as in step 7 of reaction sequence 1.
5. 3-Phospho-D-glyceroyl phosphate <=> D-Glyceraldehyde 3-phosphate. Reaction R01061 (CYFUS_003364), as in step 6 of reaction sequence 1.
6. D-Glyceraldehyde 3-phosphate <=> Glycerone phosphate. Reaction R01015 (CYFUS_003366), as in step 5 of reaction sequence 1.
7. Glycerone phosphate + D-Glyceraldehyde 3-phosphate <=> D-Fructose 1,6-bisphosphate. Reaction R01068 (CYFUS_005143, CYFUS_007181), as in step 4 of reaction sequence 1.
8. D-Fructose 1,6-bisphosphate => D-Fructose 6-phosphate. Reaction R00762. No gene is listed for this step.

[Further reactions]
- beta-D-Glucose => beta-D-Glucose 6-phosphate. ATP + beta-D-Glucose <=> ADP + beta-D-Glucose 6-phosphate (R01600, EC 2.7.1.2). Catalysed by glucokinase: CYFUS_008995.
- beta-D-Glucose => beta-D-Glucose 6-phosphate. Polyphosphate + beta-D-Glucose <=> Polyphosphate + beta-D-Glucose 6-phosphate (R02187, EC 2.7.1.63). Catalysed by polyphosphate glucokinase: CYFUS_001867.
- alpha-D-Glucose 6-phosphate <=> beta-D-Glucose 6-phosphate (R02739, EC 5.3.1.9). Catalysed by glucose-6-phosphate isomerase: CYFUS_000769.
- alpha-D-Glucose 6-phosphate <=> beta-D-Fructose 6-phosphate (R02740, EC 5.3.1.9). Catalysed by glucose-6-phosphate isomerase: CYFUS_000769.
- D-Fructose 6-phosphate <=> D-Fructose 1,6-bisphosphate. Diphosphate + D-Fructose 6-phosphate <=> Orthophosphate + D-Fructose 1,6-bisphosphate (R00764, EC 2.7.1.90). Catalysed by ATP-dependent phosphofructokinase / diphosphate-dependent phosphofructokinase: CYFUS_001759, CYFUS_008786.
- D-Glyceraldehyde 3-phosphate => 3-Phospho-D-glycerate. D-Glyceraldehyde 3-phosphate + NADP+ + H2O <=> 3-Phospho-D-glycerate + NADPH + H+ (R01058, EC 1.2.1.9). Catalysed by glyceraldehyde-3-phosphate dehydrogenase (NADP+): CYFUS_009881.
- Pyruvate <=> Phosphoenolpyruvate. ATP + Pyruvate + H2O <=> AMP + Phosphoenolpyruvate + Orthophosphate (R00199, EC 2.7.9.2). Catalysed by pyruvate, water dikinase: CYFUS_000596.
- Acetate => Acetyl-CoA. ATP + Acetate + CoA <=> AMP + Diphosphate + Acetyl-CoA (R00235, EC 6.2.1.1). Catalysed by acetyl-CoA synthetase: CYFUS_001210, CYFUS_002855.
- Acetaldehyde <=> Acetate. Acetaldehyde + NAD+ + H2O <=> Acetate + NADH + H+ (R00710, EC 1.2.1.3). Catalysed by aldehyde dehydrogenase (NAD+): CYFUS_000874, CYFUS_003329; alcohol / (R,R)-butanediol / aldehyde dehydrogenase: CYFUS_002669.
- Acetaldehyde <=> Acetate. Acetaldehyde + NADP+ + H2O <=> Acetate + NADPH + H+ (R00711, EC 1.2.1.-). Catalysed by aldehyde dehydrogenase: CYFUS_005940, CYFUS_009601.
- (S)-Lactate <=> Pyruvate. (S)-Lactate + NAD+ <=> Pyruvate + NADH + H+ (R00703, EC 1.1.1.27). Catalysed by L-lactate dehydrogenase: CYFUS_003096.
- Ethanol <=> Acetaldehyde. Ethanol + NADP+ <=> Acetaldehyde + NADPH + H+ (R00746, EC 1.1.1.2). Catalysed by alcohol dehydrogenase (NADP+): CYFUS_005899, CYFUS_009167.
- Ethanol <=> Acetaldehyde. Ethanol + NAD+ <=> Acetaldehyde + NADH + H+ (R00754, EC 1.1.1.1). Catalysed by S-(hydroxymethyl)glutathione dehydrogenase / alcohol dehydrogenase: CYFUS_001207; alcohol dehydrogenase, propanol-preferring: CYFUS_005941, CYFUS_007213; alcohol / (R,R)-butanediol / aldehyde dehydrogenase: CYFUS_002669.
- D-Glucose 1-phosphate => alpha-D-Glucose. D-Glucose 1-phosphate + H2O <=> alpha-D-Glucose + Orthophosphate (R00947, EC 3.1.3.10). Catalysed by glucose-1-phosphatase: CYFUS_001168.
- D-Glucose 1-phosphate <=> alpha-D-Glucose 6-phosphate (R00959, EC 5.4.2.2). Catalysed by phosphoglucomutase: CYFUS_009774; phosphomannomutase / phosphoglucomutase: CYFUS_008996.

The pathway described above: Glycolysis / Gluconeogenesis - Cystobacter fuscus
KEGG pathway cfus00010
Class: Metabolism > Carbohydrate metabolism

[Modules complete in this genome]
- Glycolysis, core module involving three-carbon compounds (M00002)
- Glycolysis (Embden-Meyerhof pathway), glucose => pyruvate (M00001)
- Pyruvate oxidation, pyruvate => acetyl-CoA (M00307)
